Gluconeogenesis in Salvator merianae

Class: Carbohydrate biosynthesis. Proteins placed by automatic annotation (unreviewed entries).

Member: phosphoenolpyruvate carboxykinase (GTP) (EC 4.1.1.32). Genes: ENSSMRG00000012515.1 (A0A8D0DQN2)
  oxaloacetate + GTP = phosphoenolpyruvate + GDP + CO2 [RHEA:10388]
  L-seryl-[protein] + GTP = O-phospho-L-seryl-[protein] + GDP + H(+) [RHEA:64020]
Member: fructose-bisphosphatase (EC 3.1.3.11). Genes: ENSSMRG00000019194.1 (A0A8D0E0P7), ENSSMRG00000019195.1 (A0A8D0E1D1)
  beta-D-fructose 1,6-bisphosphate + H2O = beta-D-fructose 6-phosphate + phosphate [RHEA:11064]
Member: glucose-6-phosphatase (EC 3.1.3.9). Genes: ENSSMRG00000007954.1 (A0A8D0BVS1), ENSSMRG00000007953.1 (A0A8D0DN50), ENSSMRG00000019002.1 (A0A8D0DZX3)
  D-glucose 6-phosphate + H2O = D-glucose + phosphate [RHEA:16689]
Member: triose-phosphate isomerase (EC 5.3.1.1); methylglyoxal synthase (EC 4.2.3.3). Genes: ENSSMRG00000019124.1 (A0A8D0E1B8)
  D-glyceraldehyde 3-phosphate = dihydroxyacetone phosphate [RHEA:18585]
  dihydroxyacetone phosphate = methylglyoxal + phosphate [RHEA:17937]
Member: pyruvate carboxylase (EC 6.4.1.1). Genes: ENSSMRG00000015860.1 (A0A8D0CEL6)
  hydrogencarbonate + pyruvate + ATP = oxaloacetate + ADP + phosphate + H(+) [RHEA:20844]
Other members. Genes: ENSSMRG00000003994.1 (A0A8D0B3P7), ENSSMRG00000021765.1 (A0A8D0E915)
